GMP biosynthesis in Streptococcus pseudoporcinus LQ 940-04

Class: Purine metabolism. Proteins placed by automatic annotation (unreviewed entries).

Sub-pathway: GMP from XMP (L-Gln route)
Step 1 of 1: GMP synthase (glutamine-hydrolyzing) (EC 6.3.5.2). Genes: guaA (STRPS_1811, G5KBT8)
  XMP + L-glutamine + ATP + H2O = GMP + L-glutamate + AMP + diphosphate + 2 H(+) [RHEA:11680]
